Pathway: Citrate cycle (TCA cycle) - Treponema phagedenis
KEGG pathway tphg00020
Organism: Treponema phagedenis (Prokaryotes > Bacteria > Spirochaetota > Treponema)
Genes are placed on KEGG's reference pathway by orthology. The organism may not use every step.
Class: Metabolism > Carbohydrate metabolism

[Reactions]
Pyruvate <=> Acetyl-CoA. 2 Reduced ferredoxin + Acetyl-CoA + CO2 + 2 H+ <=> 2 Oxidized ferredoxin + Pyruvate + CoA (R01196, EC 1.2.7.1). Catalysed by pyruvate-ferredoxin/flavodoxin oxidoreductase: nifJ (FUT81_05565), nifJ (FUT81_09695).
Oxaloacetate => Phosphoenolpyruvate. GTP + Oxaloacetate <=> GDP + Phosphoenolpyruvate + CO2 (R00431, EC 4.1.1.32). Catalysed by phosphoenolpyruvate carboxykinase (GTP): FUT81_13770.
Oxaloacetate => Phosphoenolpyruvate. ITP + Oxaloacetate <=> IDP + Phosphoenolpyruvate + CO2 (R00726, EC 4.1.1.32). Catalysed by phosphoenolpyruvate carboxykinase (GTP): FUT81_13770.

[Modules complete in this genome]
Pyruvate oxidation, pyruvate => acetyl-CoA (M00307)
